Glycerophospholipid metabolism in Thauera phenylacetica B4P

Class: Membrane lipid metabolism. Proteins placed by automatic annotation (unreviewed entries).

Member: glycerol-3-phosphate dehydrogenase [NAD(P)(+)] (EC 1.1.1.94); glycerol-3-phosphate dehydrogenase (NAD(+)) (EC 1.1.1.8). Genes: gpsA (C667_21219, N6ZS72)
  sn-glycerol 3-phosphate + NAD(+) = dihydroxyacetone phosphate + NADH + H(+) [RHEA:11092]
  sn-glycerol 3-phosphate + NADP(+) = dihydroxyacetone phosphate + NADPH + H(+) [RHEA:11096]
